# Cytoskeleton organisation > microfilament network > actin organisation

Organism: Triticum turgidum
Source: MapMan bin assignment (PLAZA 5.0)

Cytoskeleton organisation > microfilament network > actin organisation > regulator protein (SCAB) (6):
TRITD2Av1G040890, TRITD2Bv1G055110, TRITD3Av1G205890, TRITD3Bv1G186570, TRITD5Av1G021630, TRITD5Bv1G021810

Cytoskeleton organisation > microfilament network > actin organisation > regulator protein (CAP1) (2):
TRITD4Av1G189710 TRITD4Bv1G016750

Cytoskeleton organisation > microfilament network > actin organisation > regulator protein (WALLIN) (3):
TRITD4Av1G169790, TRITD4Bv1G037210, TRITD5Av1G084360

Identifier: 20.2.3
Parent bin: Cytoskeleton organisation > microfilament network
Child terms with annotated genes: Cytoskeleton organisation > microfilament network > actin organisation > regulator protein (SCAB) (6); Cytoskeleton organisation > microfilament network > actin organisation > regulator protein (CAP1) (2); Cytoskeleton organisation > microfilament network > actin organisation > regulator protein (WALLIN) (3)
